Pathway: One carbon pool by folate - Pseudomonas promysalinigenes
KEGG pathway pprg00670
Organism: Pseudomonas promysalinigenes (Prokaryotes > Bacteria > other Gammaproteobacteria > Pseudomonas)
Derived from the reference map by orthology, which does not show that the pathway is active here.
Only part of this genome's gene assignments is listed here.
Class: Metabolism > Metabolism of cofactors and vitamins

C1-unit interconversion, prokaryotes (module M00140, partly present)
1. Tetrahydrofolate <=> 5,10-Methylenetetrahydrofolate. 5,10-Methylenetetrahydrofolate + Glycine + H2O <=> Tetrahydrofolate + L-Serine (R00945, EC 2.1.2.1). Catalysed by glycine hydroxymethyltransferase: HU725_001575.
2. 5,10-Methylenetetrahydrofolate <=> 5,10-Methenyltetrahydrofolate. 5,10-Methylenetetrahydrofolate + NADP+ <=> 5,10-Methenyltetrahydrofolate + NADPH (R01220, EC 1.5.1.5). Catalysed by methylenetetrahydrofolate dehydrogenase (NADP+) / methenyltetrahydrofolate cyclohydrolase: folD (HU725_007880), folD (HU725_009360), folD (HU725_013650).
3. 5,10-Methenyltetrahydrofolate <=> 10-Formyltetrahydrofolate. 5,10-Methenyltetrahydrofolate + H2O <=> 10-Formyltetrahydrofolate + H+ (R01655, EC 3.5.4.9). Catalysed by methylenetetrahydrofolate dehydrogenase (NADP+) / methenyltetrahydrofolate cyclohydrolase: folD.
4. 10-Formyltetrahydrofolate <=> Tetrahydrofolate. Reaction R00943.

Methionine degradation (module M00035, partly present)
1. L-Methionine => S-Adenosyl-L-methionine. Orthophosphate + Diphosphate + S-Adenosyl-L-methionine <=> ATP + L-Methionine + H2O (R00177, EC 2.5.1.6). Catalysed by S-adenosylmethionine synthetase: metK (HU725_020845).
2. S-Adenosyl-L-methionine => S-Adenosyl-L-homocysteine. Reaction R04858.
3. S-Adenosyl-L-homocysteine => L-Homocysteine. S-Adenosyl-L-homocysteine + H2O <=> Adenosine + L-Homocysteine (R00192, EC 3.13.2.1). Catalysed by adenosylhomocysteinase: ahcY (HU725_020895).
4. L-Serine + L-Homocysteine => L-Cystathionine. Reaction R01290.

Further reactions
- L-Cystathionine => L-Cysteine. L-Cystathionine + H2O <=> L-Cysteine + Ammonia + 2-Oxobutanoate (R01001, EC 4.4.1.1). Catalysed by cystathionine gamma-lyase: HU725_016915.
- Choline => Betaine aldehyde. Choline + Acceptor <=> Betaine aldehyde + Reduced acceptor (R01025, EC 1.1.99.1). Catalysed by choline dehydrogenase: betA (HU725_021360).
- 5-Methyltetrahydrofolate <=> Tetrahydrofolate. 5-Methyltetrahydrofolate + L-Homocysteine <=> Tetrahydrofolate + L-Methionine (R00946, EC 2.1.1.13). Catalysed by 5-methyltetrahydrofolate--homocysteine methyltransferase: metH (HU725_009055).
- Tetrahydrofolate <=> 5,10-Methylenetetrahydrofolate. [Protein]-S8-aminomethyldihydrolipoyllysine + Tetrahydrofolate <=> Dihydrolipoylprotein + 5,10-Methylenetetrahydrofolate + Ammonia (R04125, EC 2.1.2.10). Catalysed by glycine cleavage system T protein (aminomethyltransferase): gcvT (HU725_018255), gcvT (HU725_021965).
- 5,10-Methylenetetrahydrofolate <=> Dihydrofolate. dUMP + 5,10-Methylenetetrahydrofolate <=> Dihydrofolate + dTMP (R02101, EC 2.1.1.45). Catalysed by thymidylate synthase: HU725_021705.
- Dihydrofolate <=> Tetrahydrofolate. Tetrahydrofolate + NAD+ <=> Dihydrofolate + NADH + H+ (R00936, EC 1.5.1.3). Catalysed by dihydromonapterin reductase / dihydrofolate reductase: folM (HU725_003815).
- Dihydrofolate <=> Tetrahydrofolate. Tetrahydrofolate + NADP+ <=> Dihydrofolate + NADPH + H+ (R00939, EC 1.5.1.3). Catalysed by dihydromonapterin reductase / dihydrofolate reductase: folM.
- 5,10-Methenyltetrahydrofolate => Folinic acid. Folinic acid <=> 5,10-Methenyltetrahydrofolate + H2O (R02300, EC 2.1.2.10). Catalysed by glycine cleavage system T protein (aminomethyltransferase): gcvT.
- 5,10-Methenyltetrahydrofolate => Tetrahydrofolate. 5'-Phosphoribosylglycinamide + 5,10-Methenyltetrahydrofolate + H2O <=> 5'-Phosphoribosyl-N-formylglycinamide + Tetrahydrofolate (R04326, EC 2.1.2.2). Catalysed by phosphoribosylglycinamide formyltransferase 1: purN (HU725_005720).
- 10-Formyltetrahydrofolate => Tetrahydrofolate. 10-Formyltetrahydrofolate + H2O <=> Formate + Tetrahydrofolate (R00944, EC 3.5.1.10). Catalysed by formyltetrahydrofolate deformylase: purU (HU725_001600), purU (HU725_004635), purU (HU725_009365), purU (HU725_013645).
- 10-Formyltetrahydrofolate <=> Tetrahydrofolate. 10-Formyltetrahydrofolate + 5'-Phosphoribosylglycinamide <=> Tetrahydrofolate + 5'-Phosphoribosyl-N-formylglycinamide (R04325, EC 2.1.2.2). Catalysed by phosphoribosylglycinamide formyltransferase 1: purN.
- 10-Formyltetrahydrofolate <=> Tetrahydrofolate. 10-Formyltetrahydrofolate + 1-(5'-Phosphoribosyl)-5-amino-4-imidazolecarboxamide <=> Tetrahydrofolate + 1-(5'-Phosphoribosyl)-5-formamido-4-imidazolecarboxamide (R04560, EC 2.1.2.3). Catalysed by phosphoribosylaminoimidazolecarboxamide formyltransferase / IMP cyclohydrolase: purH (HU725_020120).

Other genes on the map
- gcvP (HU725_018245): glycine cleavage system P protein (glycine dehydrogenase) [K00281; EC 1.4.4.2]
- gcvP (HU725_021955): glycine cleavage system P protein (glycine dehydrogenase) [K00281; EC 1.4.4.2]
- lpdA (HU725_015105): dihydrolipoyl dehydrogenase [K00382; EC 1.8.1.4]
- lpdA (HU725_016180): dihydrolipoyl dehydrogenase [K00382; EC 1.8.1.4]
- lpdA (HU725_022700): dihydrolipoyl dehydrogenase [K00382; EC 1.8.1.4]
- gcvH (HU725_018240): glycine cleavage system H protein [K02437]
- gcvH (HU725_021960): glycine cleavage system H protein [K02437]

Modules complete in this genome
- Glycine cleavage system (M00621)
